Organism: Porphyromonas macacae. Proteins placed by automatic annotation (unreviewed entries).

Sub-pathway: pyridoxine 5'-phosphate from D-erythrose 4-phosphate
Step 2 of 5: 4-phosphoerythronate dehydrogenase (EC 1.1.1.290). Genes: pdxB (HQ47_07120, A0A0A2EB96)
  4-phospho-D-erythronate + NAD(+) = (R)-3-hydroxy-2-oxo-4-phosphooxybutanoate + NADH + H(+) [RHEA:18829]
Step 3 of 5: phosphoserine transaminase (EC 2.6.1.52). Genes: serC (HQ47_06445, A0A0A2GDK7)
  O-phospho-L-serine + 2-oxoglutarate = 3-phosphooxypyruvate + L-glutamate [RHEA:14329]
  4-(phosphooxy)-L-threonine + 2-oxoglutarate = (R)-3-hydroxy-2-oxo-4-phosphooxybutanoate + L-glutamate [RHEA:16573]
Step 5 of 5: pyridoxine 5'-phosphate synthase (EC 2.6.99.2). Genes: pdxJ (HQ47_09130, A0A0A2E982)
  3-amino-2-oxopropyl phosphate + 1-deoxy-D-xylulose 5-phosphate = pyridoxine 5'-phosphate + phosphate + 2 H2O + H(+) [RHEA:15265]

Pathway: pyridoxine 5'-phosphate biosynthesis (cofactor biosynthesis) in Porphyromonas macacae.
